Selenocysteinyl-tRNA(Sec) biosynthesis in Panthera tigris altaica

Class: Aminoacyl-tRNA biosynthesis. Proteins placed by automatic annotation (unreviewed entries).

Sub-pathway: L-seryl-tRNA(Sec) from L-serine and tRNA(Sec)
Step 1 of 1: serine--tRNA ligase (EC 6.1.1.11). Genes: ENSPTIG00000013123.1 (A0A8C9JVW3), ENSPTIG00000007979.1 (A0A8C9M3L5)
  tRNA(Ser) + L-serine + ATP = L-seryl-tRNA(Ser) + AMP + diphosphate + H(+) [RHEA:12292]
  tRNA(Sec) + L-serine + ATP = L-seryl-tRNA(Sec) + AMP + diphosphate + H(+) [RHEA:42580]

Sub-pathway: selenocysteinyl-tRNA(Sec) from L-seryl-tRNA(Sec) (archaeal/eukaryal route)
Step 2 of 2: O-phospho-L-seryl-tRNA(Sec):L-selenocysteinyl-tRNA synthase (EC 2.9.1.2). Genes: SEPSECS (A0A8C9JXH9)
  O-phospho-L-seryl-tRNA(Sec) + selenophosphate + H2O = L-selenocysteinyl-tRNA(Sec) + 2 phosphate [RHEA:25041]

Not placed at a step:
Other members. Genes: ENSPTIG00000007979.1 (A0A8C9JCM4)
